L-alanine degradation via dehydrogenase pathway in Desulfotomaculum nigrificans CO-1-SRB

Class: Amino-acid degradation. Proteins placed by automatic annotation (unreviewed entries).

Sub-pathway: NH(3) and pyruvate from L-alanine
Step 1 of 1: alanine dehydrogenase (EC 1.4.1.1). Genes: Desca_0489 (F6B7D2), Desca_2140 (F6BA10)
  L-alanine + NAD(+) + H2O = pyruvate + NH4(+) + NADH + H(+) [RHEA:18405]
